Organism: Beta vulgaris
Source: MapMan bin assignment (PLAZA 5.0)

Genes assigned to this bin (1):
- EL10Ac6g15309

MapMan bin: Photosynthesis > photophosphorylation > chlororespiration > NADH dehydrogenase-like (NDH) complex > subcomplex A > component NdhO
Identifier: 1.1.8.1.2.8
Parent bin: Photosynthesis > photophosphorylation > chlororespiration > NADH dehydrogenase-like (NDH) complex > subcomplex A
